RNA processing > RNA surveillance > mRNA deadenylation-dependent decay > exoribonuclease (SOV)
Populus trichocarpa, MapMan bin assignment (PLAZA 5.0)

Identifier: 16.4.2.7
Parent bin: RNA processing > RNA surveillance > mRNA deadenylation-dependent decay

Genes assigned to this bin (2):
- LOC7495102 (DIS3-like exonuclease 2)
- LOC7460941 (DIS3-like exonuclease 2)
